2259134.3 (emmamglass/PATHGENN): Arginine and proline metabolism
Organism: Sutterella megalosphaeroides
20 reactions and 19 genes.
The model file names no subsystems; reactions are grouped by the subsystem or pathway that their identifiers have in BiGG, VMH, KEGG or MetaCyc, so a group may be only a fragment of its pathway.
The model names genes by KEGG entries, such as sutt:SUTMEG_12740. These are probably homologs, not this organism's own genes.

reaction | equation | compartment | EC | gene rule | PMID
N4-Acetylaminobutanal:NAD+ oxidoreductase | N4-Acetylaminobutanal + H2O + NAD ⇌ 4-Acetamidobutanoate + NADH + 2 H+ | cytosol | 1.2.1.3 | sutt:SUTMEG_12740 | -
4-Aminobutyraldehyde:NAD+ oxidoreductase | 4-Aminobutanal + H2O + NADP ⇌ GABA + NADPH + 2 H+ | cytosol | 1.2.1.3 | sutt:SUTMEG_12740 | -
1-pyrroline dehydrogenase | H2O + NAD + 4-Aminobutanal ⇌ NADH + 2 H+ + GABA | cytosol | 1.2.1.-, 1.2.1.19, 1.2.1.3 | sutt:SUTMEG_12740 | -
rxn05124 | gamma-L-Glutamylputrescine + H2O + O2 → gamma-glutamyl-gamma-butyraldehyde + H2O2 + NH3 | cytosol | 1.4.3.-, 1.4.3.M3 | bac:BamMC406_5161 | -
4-Guanidinobutanamide amidohydrolase | 4-Guanidinobutanamide + H2O → 4-Guanidinobutanoate + NH3 | cytosol | 3.5.1.4 | lagg:B0E33_10030 | -
Creatinine iminohydrolase | Creatinine + H2O + H+ ⇌ N-Methylhydantoin + NH3 | cytosol | 3.5.4.1, 3.5.4.21 | auh:AWM75_01080 or sutt:SUTMEG_16000 or loki:Lokiarch_40350 | -
ATP-L-glutamate 5-phosphotransferase | ATP + L-Glutamate ⇌ L-Glutamyl 5-phosphate + ADP | cytosol | 2.7.2.11 | sutt:SUTMEG_04140 | -
Glutamate-5-Semialdehyde Dehydrogenase, Glyoxysome | NADPH + H+ + L-Glutamyl 5-phosphate → L-Glutamate5-semialdehyde + NADP + Phosphate | cytosol | 1.2.1.41 | sutt:SUTMEG_06140 | -
1-pyrroline-5-carboxylate reductase | L-Proline + NADP ⇌ 1-Pyrroline-5-carboxylate + NADPH + 2 H+ | cytosol | 1.5.1.2 | sutt:SUTMEG_05980 | -
1-pyrroline-5-carboxylate reductase | NAD + L-Proline ⇌ NADH + 2 H+ + 1-Pyrroline-5-carboxylate | cytosol | 1.5.1.2 | sutt:SUTMEG_05980 | -
HPROa | trans-4-Hydroxy-L-proline + NAD ⇌ 3-Hydroxy-L-1-pyrroline-5-carboxylate + NADH + 2 H+ | cytosol | 1.5.1.2 | sutt:SUTMEG_05980 | -
L-hydroxyproline dehydrogenase (NADP) | NADP + trans-4-Hydroxy-L-proline ⇌ NADPH + 2 H+ + 3-Hydroxy-L-1-pyrroline-5-carboxylate | cytosol | 1.5.1.2 | sutt:SUTMEG_05980 | -
N-acetyl-L-citrulline amidohydrolase | N-Acetyl-L-citrulline + H2O ⇌ Acetate + Citrulline | cytosol | 3.5.1.16 | lpil:LIP_2329 or rxy:Rxyl_1036 or dpd:Deipe_4047 | -
2-N-acetyl-L-ornithine amidohydrolase | N-Acetylornithine + H2O ⇌ Acetate + Ornithine | cytosol | 3.5.1.14, 3.5.1.16 | lpil:LIP_2329 or rxy:Rxyl_1036 or dpd:Deipe_4047 | -
Carbamoyl-phosphate:L-ornithine carbamoyltransferase | Ornithine + Carbamoylphosphate → Citrulline + Phosphate + H+ | cytosol | 2.1.3.3 | sutt:SUTMEG_12350 | -
Ornithine Decarboxylase | Ornithine + H+ → CO2 + Putrescine | cytosol | 4.1.1.17 | sutt:SUTMEG_15450 or sutt:SUTMEG_13460 | -
Acetyl-Coa:Putrescine N-Acetyltransferase | Putrescine + Acetyl-CoA → N-Acetylputrescine + CoA + H+ | cytosol | 2.3.1.57 | pbh:AAW51_1699 | -
2-N-acetyl-L-ornithine:L-glutamate N-acetyltransferase | L-Glutamate + N-Acetylornithine ⇌ N-Acetyl-L-glutamate + Ornithine | cytosol | 2.3.1.35 | sutt:SUTMEG_04050 | -
Amino-Acid N-Acetyltransferase | Acetyl-CoA + L-Glutamate → CoA + H+ + N-Acetyl-L-glutamate | cytosol | 2.3.1.1 | sutt:SUTMEG_04050 or ade:Adeh_1022 | -
Urea-1-carboxylate amidohydrolase | Allophanate + H2O + 3 H+ → 2 CO2 + 2 NH3 | cytosol | 3.5.1.54 | ndp:E2C04_14660 | -